Cytoskeleton organisation > nuclear dynamics > nuclear movement > SUN-WIP cytoskeleton-nucleoskeleton-linker complex > outer nuclear envelope component WIP
Malus domestica, MapMan bin assignment (PLAZA 5.0)

Identifier: 20.4.2.1.2
Parent bin: Cytoskeleton organisation > nuclear dynamics > nuclear movement > SUN-WIP cytoskeleton-nucleoskeleton-linker complex

Genes assigned to this bin (2):
- MD03G1043100
- MD11G1046100
